A KEGG organism pathway
Organism: Naegleria gruberi (Eukaryotes > Protists > Heterolobosea > Tetramitia)
The steps and any description are KEGG's general ones. This genome's genes are matched to them by orthology.

[Reaction sequence 1]
Step 1: Uracil <=> 5,6-Dihydrouracil. 5,6-Dihydrouracil + NADP+ <=> Uracil + NADPH + H+ (R00978, EC 1.3.1.2). Catalysed by dihydropyrimidine dehydrogenase (NADP+): NAEGRDRAFT_78714.
Step 2: 5,6-Dihydrouracil <=> 3-Ureidopropionate. 5,6-Dihydrouracil + H2O <=> 3-Ureidopropionate (R02269, EC 3.5.2.2). Catalysed by dihydropyrimidinase: NAEGRDRAFT_82663.
Step 3: 3-Ureidopropionate <=> beta-Alanine. 3-Ureidopropionate + H2O <=> beta-Alanine + CO2 + Ammonia (R00905, EC 3.5.1.6). Catalysed by beta-ureidopropionase: NAEGRDRAFT_72221.
Step 4: New starting compound: Thymine => (R)-5,6-Dihydrothymine. (R)-5,6-Dihydrothymine + NADP+ <=> Thymine + NADPH + H+ (R01415, EC 1.3.1.2). Catalysed by dihydropyrimidine dehydrogenase (NADP+): NAEGRDRAFT_78714.
Step 5: (R)-5,6-Dihydrothymine => (R)-3-Ureidoisobutyrate. (R)-5,6-Dihydrothymine + H2O <=> (R)-3-Ureidoisobutyrate (R03055, EC 3.5.2.2). Catalysed by dihydropyrimidinase: NAEGRDRAFT_82663.
Step 6: (R)-3-Ureidoisobutyrate => (R)-3-Amino-2-methylpropanoate. (R)-3-Ureidoisobutyrate + H2O <=> (R)-3-Amino-2-methylpropanoate + CO2 + Ammonia (R04666, EC 3.5.1.6). Catalysed by beta-ureidopropionase: NAEGRDRAFT_72221.

[Reaction sequence 2 (genes listed for only part of it)]
Step 1: Propanoyl-CoA <=> Propenoyl-CoA. Propanoyl-CoA + Oxygen <=> Propenoyl-CoA + Hydrogen peroxide (R12356, EC 1.3.3.6). Catalysed by acyl-CoA oxidase: NAEGRDRAFT_33525, NAEGRDRAFT_44734, NAEGRDRAFT_58461, NAEGRDRAFT_79487, NAEGRDRAFT_80281, NAEGRDRAFT_81061, NAEGRDRAFT_81478.
Step 2: Propenoyl-CoA <=> 3-Hydroxypropionyl-CoA. Reaction R03045. No gene is listed for this step.
Step 3: 3-Hydroxypropionyl-CoA <=> 3-Hydroxypropanoate. 3-Hydroxypropanoate + CoA <=> 3-Hydroxypropionyl-CoA + H2O (R03158, EC 3.1.2.4). Catalysed by 3-hydroxyisobutyryl-CoA hydrolase: NAEGRDRAFT_2273, NAEGRDRAFT_47262.
Step 4: 3-Hydroxypropanoate <=> 3-Oxopropanoate. Reaction R01608. No gene is listed for this step.
Step 5: 3-Oxopropanoate => Acetyl-CoA. 3-Oxopropanoate + CoA + NAD+ <=> Acetyl-CoA + CO2 + NADH + H+ (R00705, EC 1.2.1.18, 1.2.1.27). Catalysed by malonate-semialdehyde dehydrogenase (acetylating) / methylmalonate-semialdehyde dehydrogenase: NAEGRDRAFT_35098. Alternatively: 3-Oxopropanoate + CoA + NADP+ <=> Acetyl-CoA + CO2 + NADPH + H+ (R00706, EC 1.2.1.18). Catalysed by malonate-semialdehyde dehydrogenase (acetylating) / methylmalonate-semialdehyde dehydrogenase: NAEGRDRAFT_35098.

[Further reactions]
- beta-Alanine <=> 3-Oxopropanoate. beta-Alanine + 2-Oxoglutarate <=> 3-Oxopropanoate + L-Glutamate (R00908, EC 2.6.1.19). Catalysed by 4-aminobutyrate aminotransferase / (S)-3-amino-2-methylpropionate transaminase: NAEGRDRAFT_37208.
- beta-Alanine => Pantothenate. ATP + (R)-Pantoate + beta-Alanine <=> AMP + Diphosphate + Pantothenate (R02473, EC 6.3.2.1). Catalysed by pantoate--beta-alanine ligase: NAEGRDRAFT_81894.
- Malonyl-CoA => Acetyl-CoA. Malonyl-CoA <=> Acetyl-CoA + CO2 (R00233, EC 4.1.1.9). Catalysed by malonyl-CoA decarboxylase: NAEGRDRAFT_76065.
- 3-Aminopropanal => beta-Alanine. 3-Aminopropanal + NAD+ + H2O <=> beta-Alanine + NADH + H+ (R00904, EC 1.2.1.3). Catalysed by aldehyde dehydrogenase (NAD+): NAEGRDRAFT_39494, NAEGRDRAFT_44855, NAEGRDRAFT_77543, NAEGRDRAFT_81202; aldehyde dehydrogenase family 7 member A1: NAEGRDRAFT_35633.
- 4-Aminobutyraldehyde => 4-Aminobutanoate. 4-Aminobutyraldehyde + NAD+ + H2O <=> 4-Aminobutanoate + NADH + H+ (R02549, EC 1.2.1.3). Catalysed by aldehyde dehydrogenase (NAD+): NAEGRDRAFT_39494, NAEGRDRAFT_44855, NAEGRDRAFT_77543, NAEGRDRAFT_81202; aldehyde dehydrogenase family 7 member A1: NAEGRDRAFT_35633.

This pathway is beta-Alanine metabolism - Naegleria gruberi.
KEGG pathway ngr00410
Class: Metabolism > Metabolism of other amino acids

[Modules complete in this genome]
- Pyrimidine degradation, uracil => beta-alanine, thymine => 3-aminoisobutanoate (M00046)
